PHAs Metabolism in Pseudomonas fuscovaginae LMG 2158
Subsystem of EMBL GEMs Pseudomonas fuscovaginae LMG 2158, a genome-scale metabolic model of Pseudomonas fuscovaginae LMG 2158. It holds 24 reactions and 5 genes.
The model file names no subsystems; reactions are grouped by the subsystem or pathway that their identifiers have in BiGG, VMH, KEGG or MetaCyc, so a group may be only a fragment of its pathway.

1. 3 Hydroxyacyl ACPCoA Transacylase (3HAACOAT100)
   (R)-3-Hydroxydecanoyl-[acyl-carrier protein] + CoA ⇌ Acyl carrier protein + (R)-Hydroxydecanoyl-CoA  (cytosol)
   Genes: WP_019362135.1

2. 3 Hydroxyacyl ACPCoA Transacylase (3HAACOAT120)
   (R)-3-Hydroxydodecanoyl-[acyl-carrier protein] + CoA ⇌ Acyl carrier protein + (R)-3-Hydroxydodecanoyl-CoA  (cytosol)
   Genes: WP_019362135.1

3. 3 Hydroxyacyl ACPCoA Transacylase (3HAACOAT140)
   (R)-3-Hydroxytetradecanoyl-[acyl-carrier protein] + CoA ⇌ Acyl carrier protein + (R)-3-hydroxytetradecanoyl-coa  (cytosol)
   Genes: WP_019362135.1

4. 3 Hydroxyacyl ACPCoA Transacylase (3HAACOAT60)
   (R)-3-Hydroxyhexanoyl-[acyl-carrier protein] + CoA ⇌ Acyl carrier protein + (R)-Hydroxyhexanoyl-CoA  (cytosol)
   Genes: WP_019362135.1

5. 3 Hydroxyacyl ACPCoA Transacylase (3HAACOAT80)
   (R)-3-Hydroxyoctanoyl-[acyl-carrier protein] + CoA ⇌ Acyl carrier protein + (R)-Hydroxyoctanoyl-CoA  (cytosol)
   Genes: WP_019362135.1

6. PHAPC80
   (R)-Hydroxyoctanoyl-CoA + Medium-chain length Polyhydroxyalkanoate growing. → CoA + C8:0-Medium-chain length Polyhydroxyalkanoate.  (cytosol)
   Genes: WP_010453613.1 or WP_010453617.1

7. DPHAPC80
   CoA + C8:0-Medium-chain length Polyhydroxyalkanoate. → (R)-Hydroxyoctanoyl-CoA + Medium-chain length Polyhydroxyalkanoate growing.  (cytosol)
   Genes: WP_010453615.1

8. 3R  3 Hydroxyacyl CoANADP oxidoreductase (RHACOAR80), EC 1.1.1.36
   3-Oxooctanoyl-CoA + H+ + NADPH ⇌ NADP+ + (R)-Hydroxyoctanoyl-CoA  (cytosol)
   Genes: fabG

9. PHAPC100
   (R)-Hydroxydecanoyl-CoA + Medium-chain length Polyhydroxyalkanoate growing. → CoA + C10:0-Medium-chain length Polyhydroxyalkanoate.  (cytosol)
   Genes: WP_010453613.1 or WP_010453617.1

10. DPHAPC100
   CoA + C10:0-Medium-chain length Polyhydroxyalkanoate. → (R)-Hydroxydecanoyl-CoA + Medium-chain length Polyhydroxyalkanoate growing.  (cytosol)
   Genes: WP_010453615.1

11. 3R  3 Hydroxyacyl CoANADP oxidoreductase (RHACOAR100), EC 1.1.1.36
   3-Oxodecanoyl-CoA + H+ + NADPH ⇌ NADP+ + (R)-Hydroxydecanoyl-CoA  (cytosol)
   Genes: fabG

12. PHAPC120
   (R)-3-Hydroxydodecanoyl-CoA + Medium-chain length Polyhydroxyalkanoate growing. → CoA + C12:0-Medium-chain length Polyhydroxyalkanoate.  (cytosol)
   Genes: WP_010453613.1 or WP_010453617.1

13. DPHAPC120
   CoA + C12:0-Medium-chain length Polyhydroxyalkanoate. → (R)-3-Hydroxydodecanoyl-CoA + Medium-chain length Polyhydroxyalkanoate growing.  (cytosol)
   Genes: WP_010453615.1

14. R  Hydroxyacyl CoANADP oxidoreductase (RHACOAR120)
   3-Oxododecanoyl-CoA + H+ + NADPH ⇌ NADP+ + (R)-3-Hydroxydodecanoyl-CoA  (cytosol)
   Genes: fabG

15. PHAPC121
   (R)-Hydroxydodecanoyl-5-en-CoA + Medium-chain length Polyhydroxyalkanoate growing. → CoA + C12:1-Medium-chain length Polyhydroxyalkanoate.  (cytosol)
   Genes: WP_010453613.1 or WP_010453617.1

16. DPHAPC121
   CoA + C12:1-Medium-chain length Polyhydroxyalkanoate. → (R)-Hydroxydodecanoyl-5-en-CoA + Medium-chain length Polyhydroxyalkanoate growing.  (cytosol)
   Genes: WP_010453615.1

17. PHAPC140
   (R)-3-hydroxytetradecanoyl-coa + Medium-chain length Polyhydroxyalkanoate growing. → CoA + C14:0-Medium-chain length Polyhydroxyalkanoate.  (cytosol)
   Genes: WP_010453613.1 or WP_010453617.1

18. DPHAPC140
   CoA + C14:0-Medium-chain length Polyhydroxyalkanoate. → (R)-3-hydroxytetradecanoyl-coa + Medium-chain length Polyhydroxyalkanoate growing.  (cytosol)
   Genes: WP_010453615.1

19. 3R  3 Hydroxyacyl CoANADP oxidoreductase (RHACOAR140), EC 1.1.1.36
   3-Oxotetradecanoyl-CoA + H+ + NADPH ⇌ NADP+ + (R)-3-hydroxytetradecanoyl-coa  (cytosol)
   Genes: fabG

20. PHAPC141
   (R)-3-hydroxy-cis-myristol-7-eoyl-CoA + Medium-chain length Polyhydroxyalkanoate growing. → CoA + C14:1-Medium-chain length Polyhydroxyalkanoate.  (cytosol)
   Genes: WP_010453613.1 or WP_010453617.1

21. DPHAPC141
   CoA + C14:1-Medium-chain length Polyhydroxyalkanoate. → (R)-3-hydroxy-cis-myristol-7-eoyl-CoA + Medium-chain length Polyhydroxyalkanoate growing.  (cytosol)
   Genes: WP_010453615.1

22. PHAPC60
   (R)-Hydroxyhexanoyl-CoA + Medium-chain length Polyhydroxyalkanoate growing. → CoA + C6:0-Medium-chain length Polyhydroxyalkanoate  (cytosol)
   Genes: WP_010453613.1 or WP_010453617.1

23. DPHAPC60
   CoA + C6:0-Medium-chain length Polyhydroxyalkanoate → (R)-Hydroxyhexanoyl-CoA + Medium-chain length Polyhydroxyalkanoate growing.  (cytosol)
   Genes: WP_010453615.1

24. 3R  3 Hydroxyacyl CoANADP oxidoreductase (RHACOAR60), EC 1.1.1.36
   3-Oxohexanoyl-CoA + H+ + NADPH ⇌ NADP+ + (R)-Hydroxyhexanoyl-CoA  (cytosol)
   Genes: fabG